LPS lipid A biosynthesis in Nesterenkonia xinjiangensis

Class: Bacterial outer membrane biogenesis. Proteins placed by automatic annotation (unreviewed entries).

Member: UDP-N-acetylglucosamine diphosphorylase (EC 2.7.7.23); glucosamine-1-phosphate N-acetyltransferase (EC 2.3.1.157). Genes: glmU (HNR09_000331, A0A7Z0GJ32)
  N-acetyl-alpha-D-glucosamine 1-phosphate + UTP + H(+) = UDP-N-acetyl-alpha-D-glucosamine + diphosphate [RHEA:13509]
  alpha-D-glucosamine 1-phosphate + acetyl-CoA = N-acetyl-alpha-D-glucosamine 1-phosphate + CoA + H(+) [RHEA:13725]
